Organism: Panicum hallii
Source: PhalliiCyc enzyme list, placed on PMN pathways by enzyme name (computationally predicted pathway/genome database)

Reactions in order:
1. prenyl diphosphate + 3-methylbut-3-en-1-yl diphosphate => geranyl diphosphate + diphosphate (EC 2.5.1.1)
   enzyme: geranyl diphosphate synthase, encoded by Pahal.6G061500, Pahal.2G426100

Genes (2): Pahal.6G061500, Pahal.2G426100

Pathway name: geranyl diphosphate biosynthesis

Identifier: PWY-5122
Synonyms: GPP biosynthesis
Pathway class: All-trans Polyprenyl Diphosphate Biosynthesis
Linked pathways: 3-methylbut-3-en-1-yl diphosphate -> methylerythritol phosphate pathway I
Evidence in the reference record: experimental

Summary (from the reference record of this pathway):
General Information: geranyl diphosphate (geranyl pyrophosphate, GPP) is the universal precursor of several classes of compounds, including the monoterpenes, a diverse group of compounds crucial for numerous biological roles. In plants monoterpenes are involved in defence against herbivores and pathogens, allelopathic interactions and pollination. Monoterpenes are also amongst the most important constituents of flavorings and fragrances for human consumption and can serve as therapeutic agents in human medicine (for review see [PMID 11069698]). GPP is produced by geranyl pyrophosphate synthases which catalyze the condensation of 3-methylbut-3-en-1-yl diphosphate (isopentenyl pyrophosphate, IPP) with prenyl diphosphate (dimethylallyl pyrophosphate, DMAPP) following a head-to-tail mechanism. In plants GPP is synthesized in plastids; IPP and DMAPP originate from the methylerythritol phosphate pathway I.
